A KEGG organism pathway
Organism: Snodgrassella communis (Prokaryotes > Bacteria > Betaproteobacteria > Snodgrassella)
Projected from a reference pathway through KEGG orthologs, so not all of it need apply to this organism.
Only part of this genome's gene assignments is listed here.

Reactions:
- di-trans,poly-cis-Undecaprenyl diphosphate => di-trans,poly-cis-Undecaprenyl phosphate. di-trans,poly-cis-Undecaprenyl diphosphate + H2O <=> di-trans,poly-cis-Undecaprenyl phosphate + Orthophosphate (R05627, EC 3.6.1.27). Catalysed by undecaprenyl-diphosphatase: PYG29_05205.

Name of this pathway: Teichoic acid biosynthesis - Snodgrassella communis
KEGG pathway scom00552
Class: Metabolism > Glycan biosynthesis and metabolism

Teichoic acids (TAs) are a class of cell surface glycopolymers found in the cell wall of Gram-positive bacteria. They are anionic polymers consisting of glycerol phosphate (GroP) or ribitol phosphate (RboP) repeat units linked by phosphodiester bonds. There are two types of teichoic acids: wall teichoic acid (WTA), which is attached to peptidoglycan by a disaccharide linkage unit, and lipoteichoic acid (LTA), which is attached to the plasma membrane by the Glc-DAG anchor. The repat units of both WTA and LTA may further be modified by glycosyl residues and/or D-alanine esters, generating structural variations.
